Target: Ca8
Organism: Mus musculus (translated from human by orthology)
Evidence: text mining, prediction, high-throughput screens or automatic expansion of pathway diagrams; not curated as such by hand
Identifier: P28651
Protein name: Carbonic anhydrase-related protein

Text-mined or predicted regulation:
Transcription factors without a cited paper, each regulates transcription of Ca8: Cebpa [JASPAR, PAZAR, DoRothEA confidence C]; Ctcf, Egr1, Fos, Foxa1, Gata2, Gata3, Mitf, Stat1, Tfap2c [PAZAR, DoRothEA confidence D]; Gata1, Hmbox1, Nfe2, Nfe2l1, Zeb2 [ReMap, DoRothEA confidence D]; Hnf4a, Hnf4g, Tcf4 [ENCODE-distal]